Bahd1
Organism: Mus musculus (translated from human by orthology)
Identifier: Z4YJL0

Regulation collected from pathway and interaction resources:
- Binding partners, no direction known: Dvl2 [HPRD, SPIKE; PMID 16189514, 16713569]; Dvl3 [HPRD, HuRI, IntAct, SPIKE; PMID 16189514, 32296183]; Khdrbs3 [HPRD, IntAct, SPIKE; PMID 16189514, 25416956]; Krtap4-2 [HPRD, SPIKE; PMID 16189514, 16713569]; Krtap4-24 [HPRD, SPIKE; PMID 16189514, 16713569]; Krtap4-25 [HPRD, SPIKE; PMID 16189514, 16713569]; Krtap4-7 [HPRD, SPIKE; PMID 16189514, 16713569]; Lzts2 [HuRI, IntAct; PMID 21516116, 25416956, 32296183]; Mdfi [HPRD, HuRI, IntAct, SPIKE; PMID 16189514, 25416956, 32296183, 16713569]; Megf10 [HPRD, SPIKE; PMID 12421765, 17145710]; Tle5 [HuRI, InnateDB; PMID 25416956]; Traf2 [HPRD, HuRI, IntAct, SPIKE; PMID 16189514, 32296183, 16713569]; Traf4 [HuRI, IntAct; PMID 25416956, 32296183]